L-threonine degradation via oxydo-reductase pathway in Flavobacterium bizetiae

Class: Amino-acid degradation. Proteins placed by automatic annotation (unreviewed entries).

Sub-pathway: glycine from L-threonine
Step 2 of 2: glycine C-acetyltransferase (EC 2.3.1.29). Genes: kbl (FLA105534_01831, A0A6J4GIH5)
  glycine + acetyl-CoA = (2S)-2-amino-3-oxobutanoate + CoA [RHEA:20736]
